EMBL GEMs Nocardioides psychrotolerans CGMCC 1 11156: Citric Acid Cycle
Organism: Nocardioides psychrotolerans CGMCC 1 11156
11 reactions and 13 genes.
The model file names no subsystems; reactions are grouped by the subsystem or pathway that their identifiers have in BiGG, VMH, KEGG or MetaCyc, so a group may be only a fragment of its pathway.

1. Oxoglutarate dehydrogenase (dihydrolipoamide S-succinyltransferase) (AKGDb), EC 2.3.1.61
   CoA + S Succinyldihydrolipoamide -> Succinyl-CoA + Dihydrolipoamide  (cytosol)
   Genes: WP_091111749.1

2. Succinyl-CoA synthetase (ADP-forming) (SUCOAS), EC 6.2.1.5
   ATP + CoA + Succinate <-> ADP + Phosphate + Succinyl-CoA  (cytosol)
   Genes: WP_091109517.1 and WP_091109519.1

3. Fumarase (FUM), EC 4.2.1.2
   Fumarate + H2O <-> L-Malate  (cytosol)
   Genes: WP_091113679.1 or WP_091113685.1

4. Malate dehydrogenase (MDH), EC 1.1.1.37
   L-Malate + NAD+ <-> H+ + NADH + Oxaloacetate  (cytosol)
   Genes: WP_091109503.1

5. Citrate synthase (CS), EC 2.3.3.3
   Acetyl-CoA + H2O + Oxaloacetate -> Citrate + CoA + H+  (cytosol)
   Genes: WP_091109643.1 or WP_091113232.1

6. Aconitase (ACONT), EC 4.2.1.3
   Citrate <-> Isocitrate  (cytosol)
   Genes: WP_091111915.1

7. Aconitase (half-reaction B, Isocitrate hydro-lyase) (ACONTb), EC 4.2.1.3
   Cis-Aconitate + H2O <-> Isocitrate  (cytosol)
   Genes: WP_091110989.1 or WP_091111915.1

8. Isocitrate dehydrogenase (NADP) (ICDHyr), EC 1.1.1.42
   Isocitrate + NADP+ <-> 2-Oxoglutarate + CO2 + NADPH  (cytosol)
   Genes: WP_091109498.1

9. 2 oxoglutarate decarboxylase (OXGDC), EC 4.1.1.71
   2-Oxoglutarate + H+ -> CO2 + Succinic semialdehyde  (cytosol)
   Genes: WP_091111467.1

10. Aconitase (half-reaction A, Citrate hydro-lyase) (ACONTa), EC 4.2.1.3
   Citrate <-> Cis-Aconitate + H2O  (cytosol)
   Genes: WP_091110989.1 or WP_091111915.1

11. Succinate dehydrogenase (SUCD1), EC 1.3.5.1
   FADH2 + Fumarate -> FAD + Succinate  (cytosol)
   Genes: WP_091116080.1

Genes: WP_091111915.1, WP_091110989.1, WP_091111749.1, WP_091109643.1, WP_091113232.1, WP_091113679.1, WP_091113685.1, WP_091109498.1, WP_091109503.1, WP_091111467.1, WP_091116080.1, WP_091109517.1, WP_091109519.1